# Starch and sucrose metabolism - Candidatus Nanosynbacter lyticus
KEGG pathway sox00500
Organism: Candidatus Nanosynbacter lyticus (Prokaryotes > Bacteria > Bacteria incertae sedis > Nanosynbacter)
Derived from the reference map by orthology, which does not show that the pathway is active here.
Class: Metabolism > Carbohydrate metabolism

Glycogen biosynthesis, glucose-1P => glycogen/starch (module M00854, complete in this genome):
(1) D-Glucose 1-phosphate => UDP-glucose. UTP + D-Glucose 1-phosphate <=> Diphosphate + UDP-glucose (R00289, EC 2.7.7.9). Catalysed by UTP--glucose-1-phosphate uridylyltransferase: TM7x_00835, TM7x_02365.
(2) UDP-glucose => Amylose. UDP-glucose + Amylose <=> UDP + Amylose (R00292, EC 2.4.1.11). Catalysed by glycogen synthase: TM7x_01695.
(3) From the substrate of step 1: D-Glucose 1-phosphate => ADP-glucose. Reaction R00948. No gene is listed for this step.
(4) ADP-glucose => Amylose. Reaction R02421. No gene is listed for this step.
(5) Amylose <=> Starch (R02110, EC 2.4.1.18). Catalysed by 1,4-alpha-glucan branching enzyme: TM7x_02025.

Further reactions:
- Starch => D-Glucose 1-phosphate. Starch + Orthophosphate <=> Amylose + D-Glucose 1-phosphate (R02111, EC 2.4.1.1). Catalysed by glycogen phosphorylase: TM7x_02960.
- D-Glucose 6-phosphate <=> D-Fructose 6-phosphate (R00771, EC 5.3.1.9). Catalysed by glucose/mannose-6-phosphate isomerase: TM7x_00195.
- Starch <=> Dextrin + Maltose (R02112, EC 3.2.1.1). Catalysed by alpha-amylase: TM7x_01700.
- Maltose => D-Glucose. Maltose + H2O <=> 2 D-Glucose (R00028, EC 3.2.1.20). Catalysed by alpha-glucosidase: TM7x_02230.
- Maltodextrin => Maltose. Maltodextrin + H2O <=> Maltose (R11262, EC 3.2.1.1). Catalysed by alpha-amylase: TM7x_01700.
- Sucrose => D-Glucose + D-Fructose. Sucrose + H2O <=> D-Fructose + D-Glucose (R00801, EC 3.2.1.20). Catalysed by alpha-glucosidase: TM7x_02230.
- 1,3-beta-D-Glucan => D-Glucose. 1,3-beta-D-Glucan + H2O <=> D-Glucose + 1,3-beta-D-Glucan (R00308, EC 3.2.1.58). Catalysed by glucan 1,3-beta-glucosidase: TM7x_03385.

Modules complete in this genome:
- Glycogen biosynthesis, glucose-1P => glycogen/starch (M00854)
